Thiamine metabolism in Anaerosporobacter mobilis DSM 15930
Subsystem of AGORA2 Anaerosporobacter mobilis DSM 15930, a genome-scale metabolic model of Anaerosporobacter mobilis DSM 15930, version 2.01. It holds 8 reactions and 13 genes.

reaction | equation | compartment | EC | gene rule | PMID
AHMMPS: 4-amino-5-hydroxymethyl-2-methylpyrimidine synthetase | 5-amino-1-(5-phospho-D-ribosyl)imidazole + H2O -> 4-Amino-5-hydroxymethyl-2-methylpyrimidine + glycolaldehyde + 0.5 O2 + phosphate | cytosol | - | BUB90_RS21575 | -
HMPK1: hydroxymethylpyrimidine kinase (ATP) | 4-Amino-5-hydroxymethyl-2-methylpyrimidine + ATP -> 4-Amino-2-methyl-5-phosphomethylpyrimidine + ADP + H+ | cytosol | 2.7.1.49 | BUB90_RS21580 | -
PMPK: phosphomethylpyrimidine kinase | 4-Amino-2-methyl-5-phosphomethylpyrimidine + ATP -> 2-Methyl-4-amino-5-hydroxymethylpyrimidine diphosphate + ADP | cytosol | 2.7.4.7 | BUB90_RS21580 | -
TMPPP: thiamine-phosphate diphosphorylase | 2-Methyl-4-amino-5-hydroxymethylpyrimidine diphosphate + 4-Methyl-5-(2-phosphoethyl)-thiazole + H+ -> Diphosphate + Thiamin monophosphate | cytosol | 2.5.1.3 | BUB90_RS21585 | -
AMPMS2: 4-amino-2-methyl-5-phosphomethylpyrimidine synthetase | 5-amino-1-(5-phospho-D-ribosyl)imidazole + H2O + NAD+ -> 4-Amino-2-methyl-5-phosphomethylpyrimidine + 2 Formate + 3 H+ + NADH | cytosol | - | - | -
HETZK: hydroxyethylthiazole kinase | 4-Methyl-5-(2-hydroxyethyl)-thiazole + ATP -> 4-Methyl-5-(2-phosphoethyl)-thiazole + ADP + H+ | cytosol | 2.7.1.50 | BUB90_RS21590 | -
THZPSN: thiazole phosphate synthesis | ATP + L-cysteine + 1-deoxy-D-xylulose 5-phosphate + L-tyrosine -> 4-Hydroxy-benzyl alcohol + 4-Methyl-5-(2-phosphoethyl)-thiazole + L-alanine + AMP + CO2 + H2O + H+ + Diphosphate | cytosol | - | (BUB90_RS12850 or BUB90_RS02290 or BUB90_RS11535) and unknown gene and (BUB90_RS04135 or BUB90_RS09450) and unknown gene and (BUB90_RS09455 or BUB90_RS04130) and BUB90_RS09460 | -
TMDPK: Thiamin Pyrophosphokinase (Ec 2.7.6.2) | ATP + Thiamin -> AMP + H+ + Thiamine diphosphate | cytosol | 2.7.6.2 | BUB90_RS01550 | -

Genes: BUB90_RS21575, BUB90_RS21590, BUB90_RS21580, BUB90_RS12850, BUB90_RS02290, BUB90_RS11535, BUB90_RS04135, BUB90_RS09450, BUB90_RS09455, BUB90_RS04130, BUB90_RS09460, BUB90_RS01550, BUB90_RS21585